Cutin, suberine and wax biosynthesis - Cajanus cajan (pigeon pea)
KEGG pathway ccaj00073
Organism: Cajanus cajan (pigeon pea) (Eukaryotes > Plants > Eudicots > Pea family)
The steps and any description are KEGG's general ones. This genome's genes are matched to them by orthology.
Class: Metabolism > Lipid metabolism

[Reactions]
Long-chain aldehyde => Alkane. Long-chain aldehyde <=> Alkane + CO (R09466, EC 4.1.99.5). Catalysed by aldehyde decarbonylase: 109790836, 109792954, 109814131, 109817909, 109817915.
Hexadecanoic acid => 16-Hydroxypalmitate. Hexadecanoic acid + [Reduced NADPH---hemoprotein reductase] + Oxygen <=> 16-Hydroxypalmitate + [Oxidized NADPH---hemoprotein reductase] + H2O (R09451, EC 1.14.14.80, 1.14.-.-). Catalysed by fatty acid omega-hydroxylase: CYP86A7 (109799840), 109802444; long-chain fatty acid omega-monooxygenase: CYP704B1 (109807855).
Feruloyl-CoA + 16-Hydroxypalmitate => 16-Feruloyloxypalmitate. Feruloyl-CoA + 16-Hydroxypalmitate <=> CoA + 16-Feruloyloxypalmitate (R09106, EC 2.3.1.188). Catalysed by omega-hydroxypalmitate O-feruloyl transferase: BAT1 (109790755), 109806912, 109813178, 109818223, 109818280.
16-Hydroxypalmitate <=> 16-Oxopalmitate (R09448, EC 1.1.-.-). Catalysed by fatty acid omega-hydroxy dehydrogenase: 109806535, 109806536, 109808577.
16-Hydroxypalmitate => 10,16-Dihydroxyhexadecanoic acid. 16-Hydroxypalmitate + NADPH + Oxygen + H+ <=> 10,16-Dihydroxyhexadecanoic acid + NADP+ + H2O (R09460, EC 1.14.-.-). Catalysed by cytochrome P450 family 77 subfamily A: CYP77B1 (109808980), 109818723.
(9Z)-Octadecenoic acid => 18-Hydroxyoleate. (9Z)-Octadecenoic acid + [Reduced NADPH---hemoprotein reductase] + Oxygen <=> 18-Hydroxyoleate + [Oxidized NADPH---hemoprotein reductase] + H2O (R09452, EC 1.14.14.80). Catalysed by long-chain fatty acid omega-monooxygenase: 109795231, 109806524; long-chain fatty acid omega-monooxygenase: CYP704B1.
18-Hydroxyoleate <=> 18-Oxooleate (R09455, EC 1.1.-.-). Catalysed by fatty acid omega-hydroxy dehydrogenase: 109806535, 109806536, 109808577.
18-Hydroxyoleate => 9,10-Epoxy-18-hydroxystearate. 18-Hydroxyoleate + Lipid hydroperoxide <=> 9,10-Epoxy-18-hydroxystearate + Alcohol (R09463, EC 1.11.2.3). Catalysed by peroxygenase: 109790114, 109790116, 109793310, 109805179, 109818201.
Docosanoic acid => 22-Hydroxydocosanoate. Docosanoic acid + NADPH + Oxygen + H+ <=> 22-Hydroxydocosanoate + NADP+ + H2O (R09454, EC 1.14.-.-). Catalysed by fatty acid omega-hydroxylase: 109787843, CYP86B1 (109798788).
22-Hydroxydocosanoate <=> 22-Oxodocosanoate (R09456, EC 1.1.-.-). Catalysed by fatty acid omega-hydroxy dehydrogenase: 109806535, 109806536, 109808577.
(9Z)-Octadecenoic acid => 9,10-Epoxystearate. (9Z)-Octadecenoic acid + Lipid hydroperoxide <=> 9,10-Epoxystearate + Alcohol (R09462, EC 1.11.2.3). Catalysed by peroxygenase: 109790114, 109790116, 109793310, 109805179, 109818201.
9,10-Epoxystearate => 9,10-Epoxy-18-hydroxystearate. 9,10-Epoxystearate + NADPH + Oxygen + H+ <=> 9,10-Epoxy-18-hydroxystearate + NADP+ + H2O (R09453, EC 1.14.-.-). Catalysed by fatty acid omega-hydroxylase: 109808920, 109809976.
9,10-Dihydroxystearate => 9,10,18-Trihydroxystearate. 9,10-Dihydroxystearate + NADPH + Oxygen + H+ <=> 9,10,18-Trihydroxystearate + NADP+ + H2O (R09461, EC 1.14.-.-). Catalysed by fatty acid omega-hydroxylase: 109808920, 109809976.
Long-chain acyl-CoA <=> Wax ester (R09474, EC 2.3.1.20). Catalysed by diacylglycerol/phytol O-acyltransferase: PES1 (109796884), 109808694, 109808696.
Long-chain acyl-CoA => Long-chain alcohol. Long-chain acyl-CoA + 2 NADPH + 2 H+ <=> Long-chain alcohol + 2 NADP+ + CoA (R10104, EC 1.2.1.84). Catalysed by alcohol-forming fatty acyl-CoA reductase: 109789521, 109789527, 109789529, 109798263, 109799299, MS2 (109810319).

[Compounds on the reference map, across all species]
Hexadecanoic acid; Long-chain alcohol; Feruloyl-CoA; Long-chain aldehyde; (9Z)-Octadecenoic acid; Alkane; Ketone; Secondary alcohol; Wax ester; Long-chain acyl-CoA; Docosanoic acid; 10,16-Dihydroxyhexadecanoic acid; 16-Feruloyloxypalmitate; 16-Hydroxypalmitate; 9,10-Epoxystearate; 16-Oxopalmitate; Hexadecanedioate; 18-Hydroxyoleate; 18-Oxooleate; Octadec-9-ene-1,18-dioic-acid; 9,10-Epoxy-18-hydroxystearate; 9,10,18-Trihydroxystearate; 9,10-Dihydroxystearate; 22-Hydroxydocosanoate; 22-Oxodocosanoate; Docosanedioate; Diketone

[Related pathways]
Fatty acid elongation; Phenylpropanoid biosynthesis; Biosynthesis of unsaturated fatty acids
